Pathway: mRNA surveillance pathway - Rana temporaria (common frog)
KEGG pathway rtem03015
Organism: Rana temporaria (common frog) (Eukaryotes > Animals > Amphibians > Anura)
Genes are placed on KEGG's reference pathway by orthology. The organism may not use every step.
Class: Genetic Information Processing > Translation

## Interactions and regulation (reference wiring, genes placed by orthology)
  Key: -> activation, -| inhibition, => induced expression, =| repressed expression, --- binding, -+- dissociation, ..> indirect effect, -/- lost interaction, ... state change.
  NCBP1 --- NCBP2; UPF1
  NUDT21 --- CPSF7/CPSF6
  CLP1 --- PCF11
  the complex of FIP1L1/120913772 [FIP1L1] + CPSF3 + CPSF2 + CPSF1 + CPSF4/120923258 [CPSF4] --- the complex of WDR33 + WDR82 + PPP1CC/PPP1CB/120943131 [PPP1C] + SSU72
  NXF1 --- NXT2
  SYMPK --- the complex of CSTF1 + CSTF3
  DAZAP1/MSI2/MSI1 --- PABPC4/PABPC1/120919568 [PABPC]
  ETF1 --- the complex of UPF1 + UPF2 + UPF3B/UPF3A
  the complex of UPF1 + UPF2 + UPF3B/UPF3A --- GSPT1
  GSPT1 --- PABPC4/PABPC1/120919568 [PABPC]
  SMG1 --- PPP2CB group (PPP2CB, PPP2R1B, PPP2R2C, PPP2R2B, PPP2R2A, PPP2R2D, PPP2R3C, PPP2R3B, PPP2R3A, PPP2R5B, PPP2R5E, PPP2R5C, PPP2R5A, 120932432 [PPP2C], 120916441 [PPP2R1], 120921794 [PPP2R5]); SMG7
  SMG1 -> UPF1 (phosphorylation, binding/association)
  SMG7 --- SMG5; UPF1
  SMG5 --- UPF1
  PPP2CB group --- SMG5; SMG6
  SMG6 --- UPF1
  HBS1L --- PELO

## Genes
  RNMT (120940842): mRNA cap guanine-N7 methyltransferase isoform X1 [K00565; EC 2.1.1.56]
  ETF1 (120932368): eukaryotic peptide chain release factor subunit 1 [K03265]
  GSPT1 (120943567): eukaryotic peptide chain release factor GTP-binding subunit ERF3A isoform X1 [K03267]
  PPP2R1B (120915138): serine/threonine-protein phosphatase 2A 65 kDa regulatory subunit A beta isoform [K03456]
  120916441: serine/threonine-protein phosphatase 2A 65 kDa regulatory subunit A alpha isoform [K03456]
  PPP2R2C (120924434): protein phosphatase 2, regulatory subunit B, gamma isoform X1 [K04354]
  PPP2R2B (120932295): serine/threonine-protein phosphatase 2A 55 kDa regulatory subunit B beta isoform isoform X1 [K04354]
  PPP2R2A (120933110): serine/threonine-protein phosphatase 2A 55 kDa regulatory subunit B alpha isoform isoform X1 [K04354]
  PPP2R2D (120946730): serine/threonine-protein phosphatase 2A 55 kDa regulatory subunit B delta isoform [K04354]
  PPP2CB (120914914): serine/threonine-protein phosphatase 2A catalytic subunit beta isoform [K04382; EC 3.1.3.16]
  120932432: serine/threonine-protein phosphatase 2A catalytic subunit alpha isoform isoform X1 [K04382; EC 3.1.3.16]
  SYMPK (120922042): symplekin [K06100]
  PPP1CC (120933345): serine/threonine-protein phosphatase PP1-gamma catalytic subunit [K06269; EC 3.1.3.16]
  PPP1CB (120938146): serine/threonine-protein phosphatase PP1-beta catalytic subunit [K06269; EC 3.1.3.16]
  120943131: serine/threonine-protein phosphatase alpha-2 isoform-like [K06269; EC 3.1.3.16]
  PELO (120942893): protein pelota homolog isoform X1 [K06965]
  SMG1 (120943539): serine/threonine-protein kinase SMG1 isoform X1 [K08873; EC 2.7.11.1]
  SMG6 (120927581): telomerase-binding protein EST1A [K11124; EC 3.1.-.-]
  SMG5 (120920977): protein SMG5 isoform X1 [K11125]
  PPP2R3C (120920534): serine/threonine-protein phosphatase 2A regulatory subunit B'' subunit gamma [K11583]
  PPP2R3B (120926399): serine/threonine-protein phosphatase 2A regulatory subunit B'' subunit beta isoform X1 [K11583]
  PPP2R3A (120936403): serine/threonine-protein phosphatase 2A regulatory subunit B'' subunit alpha isoform X1 [K11583]
  PPP2R5B (120917339): serine/threonine-protein phosphatase 2A 56 kDa regulatory subunit beta isoform [K11584]
  PPP2R5E (120920327): serine/threonine-protein phosphatase 2A 56 kDa regulatory subunit epsilon isoform isoform X1 [K11584]
  PPP2R5C (120920853): serine/threonine-protein phosphatase 2A 56 kDa regulatory subunit gamma isoform [K11584]
  120921794: serine/threonine-protein phosphatase 2A 56 kDa regulatory subunit delta isoform-like [K11584]
  PPP2R5A (120937921): serine/threonine-protein phosphatase 2A 56 kDa regulatory subunit alpha isoform isoform X1 [K11584]
  DDX39B (120913263): spliceosome RNA helicase DDX39B [K12812; EC 5.6.2.7]
  RBM8A (120920488): RNA-binding protein 8A [K12876]
  MAGOH (120945906): protein mago nashi homolog [K12877]
  ALYREF (120918921): THO complex subunit 4 [K12881]
  NCBP1 (120946251): nuclear cap-binding protein subunit 1 [K12882]
  NCBP2 (120935668): nuclear cap-binding protein subunit 2 [K12883]
  EIF4A3 (120937670): eukaryotic initiation factor 4A-III [K13025; EC 5.6.2.7]
  FUS (120942997): RNA-binding protein FUS [K13098]
  PNN (120920996): pinin [K13114]
  120919568: embryonic polyadenylate-binding protein-like isoform X1 [K13126]
  PABPC4 (120926771): polyadenylate-binding protein 4 isoform X1 [K13126]
  PABPC1 (120941428): polyadenylate-binding protein 1 isoform X1 [K13126]
  SRRM1 (120926872): serine/arginine repetitive matrix protein 1 isoform X1 [K13171]
  RNGTT (120937106): mRNA-capping enzyme [K13917; EC 2.7.7.50, 3.6.1.74]
  NXF1 (120917577): nuclear RNA export factor 1 isoform X1 [K14284]
  NXT2 (120913722): NTF2-related export protein 2 [K14285]
  PYM1 (120929513): partner of Y14 and mago isoform X1 [K14294]
  CASC3 (120918794): protein CASC3 isoform X1 [K14323]
  SAP18 (120929234): histone deacetylase complex subunit SAP18 [K14324]
  RNPS1 (120943373): RNA-binding protein with serine-rich domain 1 isoform X1 [K14325]
  UPF1 (120913284): regulator of nonsense transcripts 1 isoform X1 [K14326; EC 5.6.2.5, 5.6.2.3]
  UPF2 (120931698): LOW QUALITY PROTEIN: regulator of nonsense transcripts 2 [K14327]
  UPF3B (120913700): regulator of nonsense transcripts 3B isoform X1 [K14328]
  UPF3A (120926457): regulator of nonsense transcripts 3A isoform X1 [K14328]
  PAPOLA (120920362): poly(A) polymerase alpha isoform X1 [K14376; EC 2.7.7.19]
  PAPOLG (120937707): poly(A) polymerase gamma isoform X1 [K14376; EC 2.7.7.19]
  120917961: embryonic polyadenylate-binding protein 2-B-like isoform X1 [K14396]
  120941191: polyadenylate-binding protein 2 isoform X1 [K14396]
  NUDT21 (120917686): cleavage and polyadenylation specificity factor subunit 5 [K14397]
  CPSF7 (120917250): cleavage and polyadenylation specificity factor subunit 7 [K14398]
  CPSF6 (120931989): cleavage and polyadenylation specificity factor subunit 6 isoform X1 [K14398]
  CLP1 (120909407): polyribonucleotide 5'-hydroxyl-kinase Clp1 [K14399; EC 2.7.1.78]
  PCF11 (120928905): pre-mRNA cleavage complex 2 protein Pcf11 [K14400]
  CPSF1 (120939734): cleavage and polyadenylation specificity factor subunit 1 isoform X1 [K14401]
  CPSF2 (120921031): cleavage and polyadenylation specificity factor subunit 2 [K14402]
  CPSF3 (120936361): cleavage and polyadenylation specificity factor subunit 3 [K14403; EC 3.1.27.-]
  120923258: putative cleavage and polyadenylation specificity factor subunit 4-like protein [K14404]
  CPSF4 (120943655): cleavage and polyadenylation specificity factor subunit 4 [K14404]
  120913772: pre-mRNA 3'-end-processing factor FIP1-like [K14405]
  FIP1L1 (120922991): pre-mRNA 3'-end-processing factor FIP1 isoform X1 [K14405]
  CSTF1 (120919382): cleavage stimulation factor subunit 1 [K14406]
  CSTF3 (120917189): cleavage stimulation factor subunit 3 isoform X1 [K14408]
  SMG7 (120945830): protein SMG7 isoform X1 [K14409]
  DAZAP1 (120913466): DAZ-associated protein 1 isoform X1 [K14411]
  MSI2 (120926573): RNA-binding protein Musashi homolog 2 isoform X1 [K14411]
  MSI1 (120937205): RNA-binding protein Musashi homolog 1 isoform X1 [K14411]
  HBS1L (120937339): HBS1-like protein isoform X1 [K14416]
  WDR82 (120944929): WD repeat-containing protein 82 [K14962]
  WDR33 (120936484): pre-mRNA 3' end processing protein WDR33 isoform X1 [K15542]
  SSU72 (120915376): RNA polymerase II subunit A C-terminal domain phosphatase SSU72 [K15544; EC 3.1.3.16]
  120916194: ATP-dependent RNA helicase DDX19A [K18655; EC 5.6.2.7]
  GLE1 (120914189): nucleoporin GLE1 [K18723]
  TARDBP (120915670): TAR DNA-binding protein 43 isoform X1 [K23600]
